Organism: Kitasatospora gansuensis. Proteins placed by automatic annotation (unreviewed entries).

Sub-pathway: N(2)-acetyl-L-ornithine from L-glutamate
Step 1 of 4: amino-acid N-acetyltransferase (EC 2.3.1.1); glutamate N-acetyltransferase (EC 2.3.1.35). Genes: argJ (F4556_000922, A0A7W7WF36)
  L-glutamate + acetyl-CoA = N-acetyl-L-glutamate + CoA + H(+) [RHEA:24292]
  N(2)-acetyl-L-ornithine + L-glutamate = N-acetyl-L-glutamate + L-ornithine [RHEA:15349]
Step 2 of 4: acetylglutamate kinase (EC 2.7.2.8). Genes: argB (F4556_000589, A0A7W7S728), argB (F4556_000921, A0A7W7S9K7)
  N-acetyl-L-glutamate + ATP = N-acetyl-L-glutamyl 5-phosphate + ADP [RHEA:14629]
Step 3 of 4: N-acetyl-gamma-glutamyl-phosphate reductase (EC 1.2.1.38). Genes: argC (F4556_000923, A0A7W7WFX5)
  N-acetyl-L-glutamate 5-semialdehyde + phosphate + NADP(+) = N-acetyl-L-glutamyl 5-phosphate + NADPH + H(+) [RHEA:21588]
Step 4 of 4: acetylornithine transaminase (EC 2.6.1.11). Genes: argD (F4556_000920, A0A7W7S7Q0)
  N(2)-acetyl-L-ornithine + 2-oxoglutarate = N-acetyl-L-glutamate 5-semialdehyde + L-glutamate [RHEA:18049]

Sub-pathway: carbamoyl phosphate from bicarbonate
Step 1 of 1: carbamoyl-phosphate synthase (glutamine-hydrolyzing) (EC 6.3.5.5). Genes: carA (F4556_000825, A0A7W7S7G9)
  hydrogencarbonate + L-glutamine + 2 ATP + H2O = carbamoyl phosphate + L-glutamate + 2 ADP + phosphate + 2 H(+) [RHEA:18633]
  L-glutamine + H2O = L-glutamate + NH4(+) [RHEA:15889]
Step 1 of 1: carbamoyl-phosphate synthase (glutamine-hydrolyzing) (EC 6.3.5.5); carbamoyl-phosphate synthase (ammonia) (EC 6.3.4.16). Genes: carB (F4556_000824, A0A7W7S7D5)
  hydrogencarbonate + L-glutamine + 2 ATP + H2O = carbamoyl phosphate + L-glutamate + 2 ADP + phosphate + 2 H(+) [RHEA:18633]
  hydrogencarbonate + NH4(+) + 2 ATP = carbamoyl phosphate + 2 ADP + phosphate + 2 H(+) [RHEA:18029]

Sub-pathway: L-arginine from L-ornithine and carbamoyl phosphate
Step 2 of 3: argininosuccinate synthase (EC 6.3.4.5). Genes: argG (F4556_000918, A0A7W7S8Q9)
  L-citrulline + L-aspartate + ATP = 2-(N(omega)-L-arginino)succinate + AMP + diphosphate + H(+) [RHEA:10932]
Step 3 of 3: argininosuccinate lyase (EC 4.3.2.1). Genes: argH (F4556_000917, A0A7W7S898)
  2-(N(omega)-L-arginino)succinate = fumarate + L-arginine [RHEA:24020]

Not placed at a step:
Other members. Genes: argR (F4556_000919, A0A7W7S7P6)

Pathway: L-arginine biosynthesis (amino-acid biosynthesis) in Kitasatospora gansuensis.
